Organism: Methanohalophilus mahii DSM 5219. Proteins placed by automatic annotation (unreviewed entries).

Sub-pathway: sirohydrochlorin from precorrin-2
Step 1 of 1: precorrin-2 dehydrogenase (EC 1.3.1.76). Genes: Mmah_1457 (D5E717)
  precorrin-2 + NAD(+) = sirohydrochlorin + NADH + 2 H(+) [RHEA:15613]

Pathway: siroheme biosynthesis (porphyrin-containing compound metabolism) in Methanohalophilus mahii DSM 5219.
